Organism: Radix sp. clade 2 PVVO-2011. Proteins placed by automatic annotation (unreviewed entries).

Member: cytochrome-c oxidase (EC 7.1.1.9). Genes: COI (G8IIU6)
  4 Fe(II)-[cytochrome c] + O2 + 8 H(+)(in) = 4 Fe(III)-[cytochrome c] + 2 H2O + 4 H(+)(out) [RHEA:11436]

Pathway: oxidative phosphorylation (energy metabolism) in Radix sp. clade 2 PVVO-2011.
